Glycerophospholipid metabolism - Turicibacter sp. H121
KEGG pathway tur00564
Organism: Turicibacter sp. H121 (Prokaryotes > Bacteria > other Bacillota > Turicibacter)
Derived from the reference map by orthology, which does not show that the pathway is active here.
Class: Metabolism > Lipid metabolism

Reactions:
Phosphatidate => CDP-diacylglycerol. CTP + Phosphatidate <=> Diphosphate + CDP-diacylglycerol (R01799, EC 2.7.7.41). Catalysed by phosphatidate cytidylyltransferase: AT726_00865.
sn-Glycero-3-phosphocholine => sn-Glycerol 3-phosphate + Choline. sn-Glycero-3-phosphocholine + H2O <=> Choline + sn-Glycerol 3-phosphate (R01030, EC 3.1.4.46). Catalysed by glycerophosphoryl diester phosphodiesterase: AT726_03870, AT726_11210.
sn-Glycerol 3-phosphate <=> Glycerone phosphate. sn-Glycerol 3-phosphate + NAD+ <=> Glycerone phosphate + NADH + H+ (R00842, EC 1.1.1.94). Catalysed by glycerol-3-phosphate dehydrogenase (NAD(P)+): AT726_01650.
1-Acyl-sn-glycerol 3-phosphate => Phosphatidate. Phosphatidate + CoA <=> 1-Acyl-sn-glycerol 3-phosphate + Acyl-CoA (R02241, EC 2.3.1.51). Catalysed by 1-acyl-sn-glycerol-3-phosphate acyltransferase: AT726_01770.
sn-Glycerol 3-phosphate <=> Glycerone phosphate. sn-Glycerol 3-phosphate + NADP+ <=> Glycerone phosphate + NADPH + H+ (R00844, EC 1.1.1.94). Catalysed by glycerol-3-phosphate dehydrogenase (NAD(P)+): AT726_01650.
sn-Glycerol 3-phosphate => 1-Acyl-sn-glycerol 3-phosphate. Acyl phosphate + sn-Glycerol 3-phosphate <=> 1-Acyl-sn-glycerol 3-phosphate + Orthophosphate (R12241, EC 2.3.1.275). Catalysed by acyl phosphate:glycerol-3-phosphate acyltransferase: AT726_09715.
sn-Glycero-3-phosphoethanolamine => Ethanolamine + sn-Glycerol 3-phosphate. sn-Glycero-3-phosphoethanolamine + H2O <=> Ethanolamine + sn-Glycerol 3-phosphate (R01470, EC 3.1.4.46). Catalysed by glycerophosphoryl diester phosphodiesterase: AT726_03870, AT726_11210.
CDP-diacylglycerol => Phosphatidylglycerophosphate. CDP-diacylglycerol + sn-Glycerol 3-phosphate <=> CMP + Phosphatidylglycerophosphate (R01801, EC 2.7.8.5). Catalysed by CDP-diacylglycerol---glycerol-3-phosphate 3-phosphatidyltransferase: AT726_09620.
Phosphatidylglycerol => Cardiolipin. 2 Phosphatidylglycerol <=> Cardiolipin + Glycerol (R07390, EC 2.7.8.-). Catalysed by cardiolipin synthase A/B: AT726_04490, AT726_03675, AT726_11890, AT726_11960.

Other genes on the map:
AT726_10950: hypothetical protein [K01048; EC 3.1.1.5]
